Organism: Aspergillus coremiiformis. Proteins placed by automatic annotation (unreviewed entries).

Sub-pathway: L-kynurenine from L-tryptophan
Step 2 of 2: arylformamidase (EC 3.5.1.9). Genes: BDV28DRAFT_133447 (A0A5N6Z6I1)
  N-formyl-L-kynurenine + H2O = L-kynurenine + formate + H(+) [RHEA:13009]

Pathway: L-tryptophan degradation via kynurenine pathway (amino-acid degradation) in Aspergillus coremiiformis.
